Biotin biosynthesis in Streptomyces candidus

Class: Cofactor biosynthesis. Proteins placed by automatic annotation (unreviewed entries).

Sub-pathway: 7,8-diaminononanoate from 8-amino-7-oxononanoate (SAM route)
Step 1 of 1: adenosylmethionine--8-amino-7-oxononanoate transaminase (EC 2.6.1.62). Genes: bioA (HNQ79_004276, A0A7X0LR54)
  (8S)-8-amino-7-oxononanoate + S-adenosyl-L-methionine = S-adenosyl-4-methylsulfanyl-2-oxobutanoate + (7R,8S)-7,8-diammoniononanoate [RHEA:16861]

Sub-pathway: biotin from 7,8-diaminononanoate
Step 1 of 2: dethiobiotin synthase (EC 6.3.3.3). Genes: bioD (HNQ79_004275, A0A7X0HHN0)
  (7R,8S)-7,8-diammoniononanoate + CO2 + ATP = (4R,5S)-dethiobiotin + ADP + phosphate + 3 H(+) [RHEA:15805]
Step 2 of 2: biotin synthase (EC 2.8.1.6). Genes: bioB (HNQ79_004277, A0A7X0LQM8)
  (4R,5S)-dethiobiotin + (sulfur carrier)-SH + 2 reduced [2Fe-2S]-[ferredoxin] + 2 S-adenosyl-L-methionine = (sulfur carrier)-H + biotin + 2 5'-deoxyadenosine + 2 L-methionine + 2 oxidized [2Fe-2S]-[ferredoxin] [RHEA:22060]
